# Biosynthesis of various alkaloids - Solanum stenotomum
KEGG pathway sstn00996
Organism: Solanum stenotomum (Eukaryotes > Plants > Eudicots > Nightshade family)
Projected from a reference pathway through KEGG orthologs, so not all of it need apply to this organism.
Class: Metabolism > Biosynthesis of other secondary metabolites

Reactions:
  4-Hydroxy-3-methoxy-benzaldehyde => Vanillylamine. 4-Hydroxy-3-methoxy-benzaldehyde + L-Alanine <=> Vanillylamine + Pyruvate (R12622, EC 2.6.1.119). Catalysed by vanillin aminotransferase: 125863004, 125878196.
  (6E)-8-Methylnon-6-enoyl-CoA + Vanillylamine => Capsaicin. (6E)-8-Methylnon-6-enoyl-CoA + Vanillylamine <=> Capsaicin + CoA (R12626, EC 2.3.2.35). Catalysed by capsaicin synthase: 125848851, 125848852, 125864209, 125866859.
  22-Hydroxycholesterol => 22,26-Dihydroxycholesterol. 22-Hydroxycholesterol + [Reduced NADPH---hemoprotein reductase] + Oxygen <=> 22,26-Dihydroxycholesterol + [Oxidized NADPH---hemoprotein reductase] + H2O (R12847, EC 1.14.14.-). Catalysed by 22-hydroxycholesterol 26-hydroxylase: 125875062, 125875063.
  22,26-Dihydroxycholesterol => 16alpha,22,26-Trihydroxycholesterol. 22,26-Dihydroxycholesterol + 2-Oxoglutarate + Oxygen <=> 16alpha,22,26-Trihydroxycholesterol + Succinate + CO2 (R12848, EC 1.14.11.-). Catalysed by 22,26-dihydroxycholesterol 16alpha-hydroxylase: 125865234, 125876255.

Compounds on the reference map, across all species:
Acetyl-CoA; Phosphoenolpyruvate; L-Tryptophan; L-Phenylalanine; Malonyl-CoA; Anthranilate; Benzoate; Cholesterol; p-Coumaroyl-CoA; Chorismate; Prephenate; Caffeoyl-CoA; Feruloyl-CoA; trans-Cinnamate; Shikimate; 2-Methylpropanoyl-CoA; Squalene; 4-Hydroxy-3-methoxy-benzaldehyde; Salicylate; (S)-2,3-Epoxysqualene; Caffeate; Ferulate; Ephedrine; Camptothecin; (+)-(1S,2S)-Pseudoephedrine; N-Methylanthranilate; 3-alpha(S)-Strictosidine; (R)-2-Methylimino-1-phenylpropan-1-ol; N-Acetylanthranilate; Cinchonine; Solanidine; Capsaicin; 4-Hydroxy-3-methoxyphenyl-beta-hydroxypropanoyl-CoA; D-Cathine; Cathinone; Euphol; Hopane-29-acetate; Azadirachtin A; Cucurbitacin B; Cucurbitacin C; Cucurbitacin D; Cucurbitacin E; Cucurbitacin I; Acronycine; Dictamnine; Melicopicine; Peganine; Rutacridone; Skimmianine; Solanine; Tomatidine; Tomatine; Cinchonidine; N-Methylanthraniloyl-CoA; 1,3-Dihydroxy-N-methylacridone; Vanillylamine; 4-Hydroxy-2-quinolone; (-)-Norephedrine; Platydesmine; Pumiloside; Strictosamide; Deoxypumiloside; Cinchoninone; Cinchonamine; Corynantheal; Pyruvophenone; 8-Methyl-6-nonenoic acid; Cucurbitadienol; 11-Oxocucurbitadienol; (6E)-8-Methylnon-6-enoyl-CoA; 19-Hydroxycucurbitadienol; 19,25-Dihydroxycucurbitadienol; Deacetylcucurbitacin C; 11-Carbonyl-20beta-hydroxycucurbitadienol; 11-Carbonyl-2beta,20beta-dihydroxycucurbitadienol; 22-Hydroxycholesterol; 22,26-Dihydroxycholesterol; 16alpha,22,26-Trihydroxycholesterol

Related pathways:
  Glycolysis / Gluconeogenesis; Steroid biosynthesis; Phenylalanine, tyrosine and tryptophan biosynthesis; Indole alkaloid biosynthesis; Phenylpropanoid biosynthesis
